Organism: Lishizhenia tianjinensis. Proteins placed by automatic annotation (unreviewed entries).

Member: dTDP-4-dehydrorhamnose 3,5-epimerase (EC 5.1.3.13). Genes: SAMN05216474_2905 (A0A1I7BMB3)
  dTDP-4-dehydro-6-deoxy-alpha-D-glucose = dTDP-4-dehydro-beta-L-rhamnose [RHEA:16969]
Member: dTDP-4-dehydrorhamnose reductase (EC 1.1.1.133). Genes: SAMN05216474_2889 (A0A1I7BLU4)
  dTDP-beta-L-rhamnose + NADP(+) = dTDP-4-dehydro-beta-L-rhamnose + NADPH + H(+) [RHEA:21796]

Pathway: dTDP-L-rhamnose biosynthesis (carbohydrate biosynthesis) in Lishizhenia tianjinensis.
